EMBL GEMs Nitrosomonas aestuarii Nm69: Lysine metabolism
Organism: Nitrosomonas aestuarii Nm69
6 reactions and 4 genes.
The model file names no subsystems; reactions are grouped by the subsystem or pathway that their identifiers have in BiGG, VMH, KEGG or MetaCyc, so a group may be only a fragment of its pathway.

- L-Lysine + O2 -> CO2 + H+ + H2O + 5-Aminopentanamide in the cytosol. Lysine oxygenase (EC 1.13.12.2), no gene assigned.
- H2O + 5-Aminopentanamide -> 5-Aminopentanoate + Ammonia in the cytosol. APENTAMAH (EC 3.5.1.30), no gene assigned.
- 2-Oxoglutarate + 5-Aminopentanoate <-> L-Glutamate + 5-Oxopentanoate in the cytosol. 5-aminopentanoate:2-oxoglutarate aminotransferase (EC 2.6.1.48), no gene assigned.
- H2O + NAD+ + 5-Oxopentanoate -> 2 H+ + NADH + Glutarate in the cytosol. Glutarate-semialdehyde:NAD+ oxidoreductase (EC 1.2.1.20), encoded by WP_090696245.1 or WP_090700141.1 or WP_090703597.1.
- ATP + CoA + Glutarate -> ADP + Phosphate + Glutaryl-CoA in the cytosol. Glutaryl-CoA synthetase (EC 6.2.1.6), encoded by WP_090696413.1.
- FAD + H+ + Glutaryl-CoA -> Crotonoyl-CoA + CO2 + FADH2 in the cytosol. Glutaryl-CoA dehydrogenase (citosol) (EC 1.3.99.7), no gene assigned.

Genes: WP_090696413.1, WP_090696245.1, WP_090700141.1, WP_090703597.1